AGORA2 Meiothermus silvanus DSM 9946: Vitamin B12 metabolism
Organism: Meiothermus silvanus DSM 9946
12 reactions and 5 genes.
Reactions are grouped by the subsystem they have in other AGORA2 strains.

1. Cobinamide adenyltransferase (CBIAT), EC 2.5.1.17
   ATP + Cobinamide + H+ <=> Adenosyl cobinamide + triphosphate(5-)  (cytoplasm)
   MetaNetX MNXR81868

2. Adenosyl cobinamide kinase (ADOCBIK), EC 2.7.1.156
   Adenosyl cobinamide + ATP => Adenosyl cobinamide phosphate + ADP + H+  (cytoplasm)
   Genes: MESIL_RS17115
   MetaNetX MNXR81559

3. Adenosyl cobinamide phosphate guanyltransferase (ACBIPGT), EC 2.7.1.156
   Adenosyl cobinamide phosphate + GTP + H+ => Adenosine-GDP-cobinamide + Diphosphate  (cytoplasm)
   Genes: MESIL_RS17115
   MetaNetX MNXR356

4. Adenosylcobalamin 5-phosphate synthase (ADOCBLS), EC 3.1.3.73
   Adenosine-GDP-cobinamide + N1-(alpha-D-ribosyl)-5,6-dimethylbenzimidazole => Adenosylcobalamin + GMP + H+  (cytoplasm)
   Genes: MESIL_RS17125
   MetaNetX MNXR81563

5. Adenosyl cobinamide kinase (GTP) (ADOCBIK2), EC 2.7.1.156
   Adenosyl cobinamide + GTP => Adenosyl cobinamide phosphate + GDP + H+  (cytoplasm)
   Genes: MESIL_RS17115
   MetaNetX MNXR85460

6. Oxygen Independent coproporphyrinogen-III oxidase (CPPPGO2), EC 1.3.99.22
   2 S-Adenosyl-L-methionine + Coproporphyrinogen III => 2 CO2 + 2 5-Deoxyadenosine + 2 L-methionine + Protoporphyrinogen IX  (cytoplasm)
   MetaNetX MNXR1273

7. alpha-ribazole 5-phosphate phosphatase (RZ5PP), EC 3.1.3.-
   N1-(5-Phospho-alpha-D-ribosyl)-5,6-dimethylbenzimidazole + H2O => phosphate + N1-(alpha-D-ribosyl)-5,6-dimethylbenzimidazole  (cytoplasm)
   MetaNetX MNXR4671

8. threonine-phosphate decarboxylase (THRPD), EC 4.1.1.81
   H+ + L-Threonine O-3-phosphate => D-1-Aminopropan-2-ol O-phosphate + CO2  (cytoplasm)
   Genes: MESIL_RS17105
   MetaNetX MNXR5061

9. S adenosyl L methionine uroporphyrinogen III C methyltransferase (UPP3MT3)
   S-Adenosyl-L-methionine + Uroporphyrinogen III <=> S-Adenosyl-L-homocysteine + H+ + Precorrin 1  (cytoplasm)
   Genes: MESIL_RS15020 or MESIL_RS16655
   MetaNetX MNXR5475

10. S adenosyl L methionine precorrin 1 C methyltransferase (P1CM)
   S-Adenosyl-L-methionine + Precorrin 1 <=> S-Adenosyl-L-homocysteine + dihydrosirohydrochlorin  (cytoplasm)
   Genes: MESIL_RS15020 or MESIL_RS16655
   MetaNetX MNXR6043

11. sirohydrochlorin dehydrogenase (NAD) (SHCHD2), EC 1.3.1.76, 2.1.1.107
   dihydrosirohydrochlorin + NAD+ => H+ + NADH + sirohydrochlorin  (cytoplasm)
   MetaNetX MNXR69898

12. sirohydrochlorin ferrochelatase (SHCHF), EC 2.1.1.107, 1.3.1.76, 4.99.1.4
   Fe2+ + sirohydrochlorin => 3 H+ + Siroheme  (cytoplasm)
   MetaNetX MNXR69900